AGORA2 Gemmiger formicilis ATCC 27749: Nucleotide salvage pathway
Organism: Gemmiger formicilis ATCC 27749
4 reactions and 3 genes.
Reactions are grouped by the subsystem they have in other AGORA2 strains.

1. Adenine Phosphoribosyltransferase, EC 2.4.2.7, 2.4.2.8
   Adenine + 5-Phospho-alpha-D-ribose 1-diphosphate -> AMP + Diphosphate  (cytoplasm)
   Genes: B5D32_RS04250

2. Guanine Phosphoribosyltransferase, EC 2.4.2.22, 2.4.2.7, 2.4.2.8
   Guanine + 5-Phospho-alpha-D-ribose 1-diphosphate -> GMP + Diphosphate  (cytoplasm)
   Genes: B5D32_RS03205

3. Hypoxanthine Phosphoribosyltransferase (Hypoxanthine), EC 2.4.2.8
   Hypoxanthine + 5-Phospho-alpha-D-ribose 1-diphosphate -> IMP + Diphosphate  (cytoplasm)
   Genes: B5D32_RS03205

4. uracil phosphoribosyltransferase, EC 2.4.2.9
   5-Phospho-alpha-D-ribose 1-diphosphate + uracil -> Diphosphate + UMP  (cytoplasm)
   Genes: B5D32_RS02215 and unknown gene

Genes: B5D32_RS04250, B5D32_RS03205, B5D32_RS02215